Organism: Butyrivibrio fibrisolvens DSM 3071. Proteins placed by automatic annotation (unreviewed entries).

Sub-pathway: (S)-lactate from pyruvate
Step 1 of 1: L-lactate dehydrogenase (EC 1.1.1.27). Genes: ldh (SAMN02745229_00117, A0A1M5PX28)
  (S)-lactate + NAD(+) = pyruvate + NADH + H(+) [RHEA:23444]

Pathway: pyruvate fermentation to lactate (fermentation) in Butyrivibrio fibrisolvens DSM 3071.
